Pyruvate metabolism in Prosthecochloris aestuarii DSM 271
Subsystem of EMBL GEMs Prosthecochloris aestuarii DSM 271, a genome-scale metabolic model of Prosthecochloris aestuarii DSM 271. It holds 8 reactions and 9 genes.
The model file names no subsystems; reactions are grouped by the subsystem or pathway that their identifiers have in BiGG, VMH, KEGG or MetaCyc, so a group may be only a fragment of its pathway.

- Acetate + ATP ⇌ Acetyl phosphate + ADP in the cytosol. Acetate kinase (EC 2.7.2.15), encoded by WP_012506172.1 or WP_041702626.1.
- Acetate + ATP + CoA → Acetyl-CoA + AMP + Diphosphate in the cytosol. Acetyl-CoA synthetase (EC 6.2.1.1), encoded by WP_012505097.1.
- D-Lactate + NAD+ ⇌ H+ + NADH + Pyruvate in the cytosol. D-lactate dehydrogenase (EC 1.1.1.28), no gene assigned.
- CoA + H+ + Pyruvate + Flavodoxin (oxidized) - obsolete → Acetyl-CoA + CO2 + Flavodoxin (reduced) - obsolete in the cytosol. Pyruvate flavodoxin oxidoreductase (EC 1.2.7.-, 1.2.7.1), encoded by WP_012505018.1 and WP_012506476.1.
- CoA + 2 Flavodoxin semi oxidized + Pyruvate → Acetyl-CoA + CO2 + 2 Flavodoxin reduced + H+ in the cytosol. Pyruvate synthase, encoded by WP_012505124.1.
- H+ + Oxaloacetate → CO2 + Pyruvate in the cytosol. Oxaloacetate decarboxylase (EC 4.1.1.3), encoded by WP_012505496.1.
- Acetaldehyde + H+ + NADH → Ethanol + NAD+ in the cytosol. Alcohol dehydrogenase  reverse rxn  acetaldehyde   ethanol (EC 1.1.1.71), encoded by WP_012505807.1.
- Ethanol + NAD+ ⇌ Acetaldehyde + H+ + NADH in the cytosol. Alcohol dehydrogenase (ethanol) (EC 1.1.1.71), encoded by WP_012505807.1 or WP_012505825.1.